Murein Recycling in Bacillus alcalophilus ATCC 27647 CGMCC 1 3604 AV1934
Subsystem of EMBL GEMs Bacillus alcalophilus ATCC 27647 CGMCC 1 3604 AV1934, a genome-scale metabolic model of Bacillus alcalophilus ATCC 27647 CGMCC 1 3604 AV1934. It holds 23 reactions and 10 genes.
The model file names no subsystems; reactions are grouped by the subsystem or pathway that their identifiers have in BiGG, VMH, KEGG or MetaCyc, so a group may be only a fragment of its pathway.

1. D alanine D alanine dipeptidase, EC 3.4.13.22
   D-Alanyl-D-alanine + H2O => 2 D-Alanine  (periplasm)

2. Murein D,D-endopeptidase (murein4px4p) (periplasm)
   H2O + Two disacharide linked murein units, tetrapeptide corsslinked tetrapeptide (A2pm->D-ala) (middle of chain) => Two linked disacharide tetrapeptide murein units (uncrosslinked, middle of chain)  (periplasm)

3. Murein lytic transglycosylase (murein4p4p) (periplasm)
   Two linked disacharide tetrapeptide murein units (uncrosslinked, middle of chain) => 2 N-Acetyl-D-glucosamine(anhydrous)N-Acetylmuramyl-tetrapeptide  (periplasm)
   Genes: WP_081939250.1

4. GlcNAc-anhMurNAc tetrapeptide transport in via proton symport (periplasm)
   N-Acetyl-D-glucosamine(anhydrous)N-Acetylmuramyl-tetrapeptide [periplasm] + H+ [periplasm] => N-Acetyl-D-glucosamine(anhydrous)N-Acetylmuramyl-tetrapeptide [cytosol] + H+ [cytosol]

5. N-Acetyl-D-glucosamine(anhydrous)N-Acetylmuramyl-tetrapeptide amidase
   N-Acetyl-D-glucosamine(anhydrous)N-Acetylmuramyl-tetrapeptide + H2O => L-alanine-D-glutamate-meso-2,6-diaminoheptanedioate-D-alanine + N-Acetyl-D-glucosamine(anhydrous)N-Acetylmuramic acid  (cytosol)
   Genes: WP_004427998.1 or WP_040324247.1 or WP_052044418.1

6. Tetrapeptide L,D-carboxypeptidase
   L-alanine-D-glutamate-meso-2,6-diaminoheptanedioate-D-alanine + H2O => L-alanine-D-glutamate-meso-2,6-diaminoheptanedioate + D-Alanine  (cytosol)

7. L-alanyl-gamma-D-glutamyl-meso-diaminopimelate hydrolase
   L-alanine-D-glutamate-meso-2,6-diaminoheptanedioate + H2O => Meso-2,6-Diaminoheptanedioate + L-alanine-D-glutamate  (cytosol)

8. L-alanyl-gamma-glutamate epimerase, EC 5.1.1.20
   L-alanine-D-glutamate <=> L-alanine-L-glutamate  (cytosol)

9. L-alanyl-gamma-L-glutamate peptidase, EC 3.4.13.18
   L-alanine-L-glutamate + H2O => L-Alanine + L-Glutamate  (cytosol)
   Genes: WP_003324246.1

10. UDP-N-acetylmuramate:L-alanyl-gamma-D-glutamyl-meso-diaminopimelate ligase
   L-alanine-D-glutamate-meso-2,6-diaminoheptanedioate + ATP + UDP-N-acetylmuramate => ADP + H+ + Phosphate + UDP-N-acetylmuramoyl-L-alanyl-D-gamma-glutamyl-meso-2,6-diaminopimelate  (cytosol)

11. N-Acetyl-D-glucosamine(anhydrous)N-Acetylmuramyl beta -1,4-N-acetylglucosaminidase
   N-Acetyl-D-glucosamine(anhydrous)N-Acetylmuramic acid + H2O => N-Acetyl-D-glucosamine + 1,6-anhydrous-N-Acetylmuramate  (cytosol)
   Genes: WP_003324176.1

12. N-acetylglucosamine kinase, EC 2.7.1.59
   N-Acetyl-D-glucosamine + ATP => N-Acetyl-D-glucosamine 6-phosphate + ADP + H+  (cytosol)

13. 1,6-anhydrous-N-Acetylmuramate kinase
   1,6-anhydrous-N-Acetylmuramate + ATP + H2O => N-acetylmuramate 6-phosphate + ADP + H+  (cytosol)
   Genes: WP_003324178.1

14. N-Acetyl-D-glucosamine(anhydrous)N-Acetylmuramyl-tetrapeptide beta -1,4-N-acetylglucosaminidase
   N-Acetyl-D-glucosamine(anhydrous)N-Acetylmuramyl-tetrapeptide + H2O => N-Acetyl-D-glucosamine + 1,6-anhydrous-N-Acetylmuramyl-tetrapeptide  (cytosol)
   Genes: WP_003324176.1

15. Anhydrous-N-Acetylmuramyl-tetrapeptide amidase
   1,6-anhydrous-N-Acetylmuramyl-tetrapeptide + H2O => L-alanine-D-glutamate-meso-2,6-diaminoheptanedioate-D-alanine + 1,6-anhydrous-N-Acetylmuramate  (cytosol)
   Genes: WP_004427998.1 or WP_040324247.1 or WP_052044418.1

16. Murein L,D-endopeptidase (murein3px3p) (periplasm)
   H2O + Two disacharide linked murein units, tripeptide crosslinked tripeptide (A2pm->A2pm) (middle of chain) => Two linked disacharide tripeptide murein units (uncrosslinked, middle of chain)  (periplasm)
   Genes: WP_003321762.1 or WP_003324414.1 or WP_004428448.1

17. Murein lytic transglycosylase (murein3p3p) (periplasm)
   Two linked disacharide tripeptide murein units (uncrosslinked, middle of chain) => 2 N-Acetyl-D-glucosamine(anhydrous)N-Acetylmuramyl-tripeptide  (periplasm)
   Genes: WP_081939250.1

18. GlcNAc-anhMurNAc tripeptide transport in via proton symport (periplasm)
   N-Acetyl-D-glucosamine(anhydrous)N-Acetylmuramyl-tripeptide [periplasm] + H+ [periplasm] => N-Acetyl-D-glucosamine(anhydrous)N-Acetylmuramyl-tripeptide [cytosol] + H+ [cytosol]

19. N-Acetyl-D-glucosamine(anhydrous)N-Acetylmuramyl-tripeptide amidase
   N-Acetyl-D-glucosamine(anhydrous)N-Acetylmuramyl-tripeptide + H2O => L-alanine-D-glutamate-meso-2,6-diaminoheptanedioate + N-Acetyl-D-glucosamine(anhydrous)N-Acetylmuramic acid  (cytosol)
   Genes: WP_004427998.1 or WP_040324247.1 or WP_052044418.1

20. N-Acetyl-D-glucosamine(anhydrous)N-Acetylmuramyl-tripeptide beta -1,4-N-acetylglucosaminidase
   N-Acetyl-D-glucosamine(anhydrous)N-Acetylmuramyl-tripeptide + H2O => N-Acetyl-D-glucosamine + 1,6-anhydrous-N-Acetylmuramyl-tripeptide  (cytosol)
   Genes: WP_003324176.1

21. Anhydrous-N-Acetylmuramyl-tripeptide amidase
   1,6-anhydrous-N-Acetylmuramyl-tripeptide + H2O => L-alanine-D-glutamate-meso-2,6-diaminoheptanedioate + 1,6-anhydrous-N-Acetylmuramate  (cytosol)
   Genes: WP_004427998.1 or WP_040324247.1 or WP_052044418.1

22. Murein L,D-endopeptidase (murein5px3p) (periplasm)
   H2O + Two disacharide linked murein units, pentapeptide corsslinked tripeptide (A2pm->A2pm) (middle of chain) => Two linked disacharide pentapeptide and tripeptide murein units (uncrosslinked, middle of chain)  (periplasm)
   Genes: WP_003321762.1 or WP_003324414.1 or WP_004428448.1

23. Murein lytic transglycosylase (murein4p3p) (periplasm)
   Two linked disacharide tetrapeptide and tripeptide murein units (uncrosslinked, middle of chain) => N-Acetyl-D-glucosamine(anhydrous)N-Acetylmuramyl-tripeptide + N-Acetyl-D-glucosamine(anhydrous)N-Acetylmuramyl-tetrapeptide  (periplasm)
   Genes: WP_081939250.1

Genes: WP_004427998.1, WP_040324247.1, WP_052044418.1, WP_003324176.1, WP_003324178.1, WP_003324246.1, WP_003321762.1, WP_003324414.1, WP_004428448.1, WP_081939250.1